Photosynthesis > photophosphorylation > chlororespiration > NADH dehydrogenase-like (NDH) complex > subcomplex B > component PnsB3/NDF4
Vaccinium macrocarpon, MapMan bin assignment (PLAZA 5.0)

Identifier: 1.1.8.1.3.3
Parent bin: Photosynthesis > photophosphorylation > chlororespiration > NADH dehydrogenase-like (NDH) complex > subcomplex B

Genes assigned to this bin (1):
- vmacro18873
